Inflammasomes

Organism: Gallus gallus
Source: Reactome R-GGA-622312

Inferred computationally, by protein orthology, from the curated human pathway; names of forms and residue numbers follow that pathway's proteins.

Parent pathway: Nucleotide-binding domain, leucine rich repeat containing receptor (NLR) signaling pathways
Child pathways:
- The NLRP3 inflammasome
- The NLRP1 inflammasome

Evidence (PubMed): 15162420, 12620239, 19120480, 19120479, 17186029, 19302049, 20303873, 17164409

Members (sub-pathways included) (11): BCL2, BCL2L1, CARD8, HSP90AB1, NLRP3, P2RX7, PANX1, PSTPIP1, SUGT1, TRIM58, TXN